A KEGG organism pathway
Organism: Sulfitobacter mediterraneus (Prokaryotes > Bacteria > Alphaproteobacteria > Sulfitobacter)
Genes are placed on KEGG's reference pathway by orthology. The organism may not use every step.

Reaction sequence 1
1. Pyruvate => (S)-2-Acetolactate. (S)-2-Acetolactate + CO2 <=> 2 Pyruvate (R00226, EC 2.2.1.6). Catalysed by acetolactate synthase I/II/III large subunit: JNX03_03480, JNX03_08915, JNX03_12515, JNX03_15920; acetolactate synthase I/III small subunit: ilvN (JNX03_03475).
2. (S)-2-Acetolactate <=> 3-Hydroxy-3-methyl-2-oxobutanoic acid (R05071, EC 1.1.1.86). Catalysed by ketol-acid reductoisomerase: ilvC (JNX03_06785).
3. 3-Hydroxy-3-methyl-2-oxobutanoic acid <=> (R)-2,3-Dihydroxy-3-methylbutanoate. (R)-2,3-Dihydroxy-3-methylbutanoate + NADP+ <=> 3-Hydroxy-3-methyl-2-oxobutanoic acid + NADPH + H+ (R04440, EC 1.1.1.86). Catalysed by ketol-acid reductoisomerase: ilvC.
  Alternative to steps 2-3: (S)-2-Acetolactate => (R)-2,3-Dihydroxy-3-methylbutanoate. (R)-2,3-Dihydroxy-3-methylbutanoate + NADP+ <=> (S)-2-Acetolactate + NADPH + H+ (R04439, EC 1.1.1.86). Catalysed by ketol-acid reductoisomerase: ilvC.
4. (R)-2,3-Dihydroxy-3-methylbutanoate => 3-Methyl-2-oxobutanoic acid. (R)-2,3-Dihydroxy-3-methylbutanoate <=> 3-Methyl-2-oxobutanoic acid + H2O (R04441, EC 4.2.1.9). Catalysed by dihydroxy-acid dehydratase: ilvD (JNX03_14475).
5. 3-Methyl-2-oxobutanoic acid => L-Valine. L-Valine + 2-Oxoglutarate <=> 3-Methyl-2-oxobutanoic acid + L-Glutamate (R01214, EC 2.6.1.42). Catalysed by branched-chain amino acid aminotransferase: JNX03_12795, JNX03_16485, JNX03_18215.
6. New starting compound: 2-Oxobutanoate => (S)-2-Aceto-2-hydroxybutanoate. Pyruvate + 2-Oxobutanoate <=> (S)-2-Aceto-2-hydroxybutanoate + CO2 (R08648, EC 2.2.1.6). Catalysed by acetolactate synthase I/II/III large subunit: JNX03_03480, JNX03_08915, JNX03_12515, JNX03_15920; acetolactate synthase I/III small subunit: ilvN.
7. (S)-2-Aceto-2-hydroxybutanoate <=> (R)-3-Hydroxy-3-methyl-2-oxopentanoate (R05069, EC 1.1.1.86). Catalysed by ketol-acid reductoisomerase: ilvC.
8. (R)-3-Hydroxy-3-methyl-2-oxopentanoate <=> (R)-2,3-Dihydroxy-3-methylpentanoate. (R)-2,3-Dihydroxy-3-methylpentanoate + NADP+ <=> (R)-3-Hydroxy-3-methyl-2-oxopentanoate + NADPH + H+ (R05068, EC 1.1.1.86). Catalysed by ketol-acid reductoisomerase: ilvC.
9. (R)-2,3-Dihydroxy-3-methylpentanoate => (S)-3-Methyl-2-oxopentanoic acid. (R)-2,3-Dihydroxy-3-methylpentanoate <=> (S)-3-Methyl-2-oxopentanoic acid + H2O (R05070, EC 4.2.1.9). Catalysed by dihydroxy-acid dehydratase: ilvD.
10. (S)-3-Methyl-2-oxopentanoic acid => L-Isoleucine. L-Isoleucine + 2-Oxoglutarate <=> (S)-3-Methyl-2-oxopentanoic acid + L-Glutamate (R02199, EC 2.6.1.42). Catalysed by branched-chain amino acid aminotransferase: JNX03_12795, JNX03_16485, JNX03_18215.

Reaction sequence 2
1. 3-Methyl-2-oxobutanoic acid + Acetyl-CoA => alpha-Isopropylmalate. alpha-Isopropylmalate + CoA <=> Acetyl-CoA + 3-Methyl-2-oxobutanoic acid + H2O (R01213, EC 2.3.3.13). Catalysed by 2-isopropylmalate synthase: JNX03_05655, JNX03_15515.
2. alpha-Isopropylmalate <=> (2R,3S)-3-Isopropylmalate. alpha-Isopropylmalate <=> 2-Isopropylmaleate + H2O (R03968, EC 4.2.1.33). Catalysed by 3-isopropylmalate/(R)-2-methylmalate dehydratase large subunit: leuC (JNX03_12325), leuC (JNX03_15985); 3-isopropylmalate/(R)-2-methylmalate dehydratase small subunit: leuD (JNX03_12330), leuD (JNX03_15990). Then: (2R,3S)-3-Isopropylmalate <=> 2-Isopropylmaleate + H2O (R04001, EC 4.2.1.33). Catalysed by 3-isopropylmalate/(R)-2-methylmalate dehydratase large subunit: leuC; 3-isopropylmalate/(R)-2-methylmalate dehydratase small subunit: leuD.
3. (2R,3S)-3-Isopropylmalate => 4-Methyl-2-oxopentanoate. (2R,3S)-3-Isopropylmalate + NAD+ <=> (2S)-2-Isopropyl-3-oxosuccinate + NADH + H+ (R04426, EC 1.1.1.85). Catalysed by 3-isopropylmalate dehydrogenase: leuB (JNX03_12345). Then: 4-Methyl-2-oxopentanoate + CO2 <=> (2S)-2-Isopropyl-3-oxosuccinate (R01652). Non-enzymatic.

Reaction sequence 3 (genes listed for only part of it)
1. Pyruvate => (R)-2-Methylmalate. Reaction R07399. No gene is listed for this step.
2. (R)-2-Methylmalate => 2-Methylmaleate. (R)-2-Methylmalate <=> 2-Methylmaleate + H2O (R03896, EC 4.2.1.35). Catalysed by 3-isopropylmalate/(R)-2-methylmalate dehydratase large subunit: leuC; 3-isopropylmalate/(R)-2-methylmalate dehydratase small subunit: leuD.
3. 2-Methylmaleate => D-erythro-3-Methylmalate. 2-Methylmaleate + H2O <=> D-erythro-3-Methylmalate (R03898, EC 4.2.1.35). Catalysed by 3-isopropylmalate/(R)-2-methylmalate dehydratase large subunit: leuC; 3-isopropylmalate/(R)-2-methylmalate dehydratase small subunit: leuD.
4. D-erythro-3-Methylmalate => 2-Oxobutanoate. 2-Oxobutanoate + CO2 + NADH + H+ <=> D-erythro-3-Methylmalate + NAD+ (R00994, EC 1.1.1.85). Catalysed by 3-isopropylmalate dehydrogenase: leuB.

Further reactions
  L-Threonine => 2-Oxobutanoate. L-Threonine <=> 2-Oxobutanoate + Ammonia (R00996, EC 4.3.1.19). Catalysed by threonine dehydratase: JNX03_02130, JNX03_09155, ilvA (JNX03_13375), JNX03_13785, JNX03_14070.
  L-Leucine <=> 4-Methyl-2-oxopentanoate. L-Leucine + 2-Oxoglutarate <=> 4-Methyl-2-oxopentanoate + L-Glutamate (R01090, EC 2.6.1.42). Catalysed by branched-chain amino acid aminotransferase: JNX03_12795, JNX03_16485, JNX03_18215.

The pathway described above: Valine, leucine and isoleucine biosynthesis - Sulfitobacter mediterraneus
KEGG pathway smed00290
Class: Metabolism > Amino acid metabolism

Modules complete in this genome
  Valine/isoleucine biosynthesis, pyruvate => valine / 2-oxobutanoate => isoleucine (M00019)
  Isoleucine biosynthesis, threonine => 2-oxobutanoate => isoleucine (M00570)
  Leucine biosynthesis, 2-oxoisovalerate => 2-oxoisocaproate (M00432)
